Glutamatergic synapse - Cricetulus griseus (Chinese hamster)
KEGG pathway cge04724
Organism: Cricetulus griseus (Chinese hamster) (Eukaryotes > Animals > Mammals > Rodents)
Genes are placed on KEGG's reference pathway by orthology. The organism may not use every step.
Class: Organismal Systems > Nervous system

Glutamate is the major excitatory neurotransmitter in the mammalian central nervous system(CNS). Glutamate is packaged into synaptic vesicles in the presynaptic terminal. Once released into the synaptic cleft, glutamate acts on postsynaptic ionotropic glutamate receptors (iGluRs) to mediate fast excitatory synaptic transmission. Glutamate can also act on metabotropic glutamate receptors (mGluRs) and exert a variety of modulatory effects through their coupling to G proteins and the subsequent recruitment of second messenger systems. Presynaptically localized Group II and Group III mGluRs are thought to represent the classical inhibitory autoreceptor mechanism that suppresses excess glutamate release. After its action on these receptors, glutamate can be removed from the synaptic cleft by EAATs located either on the presynaptic terminal, neighboring glial cells, or the postsynaptic neuron. In glia, glutamate is converted to glutamine, which is then transported back to the presynaptic terminal and converted back to glutamate.

Interactions and regulation (reference wiring, genes placed by orthology)
* Grm7 activates Gnai2 group (Gnai2, Gnai1, Gnai3, Gnao1, Gnb1, Gnb2, Gnb3, Gnb4, Gnb5, Gng2, Gng3, Gng4, Gng5, Gng7, Gng10, Gng11, Gng12, Gng14, Gng13, Gngt1, Gngt2, 100755128 [GNG2], 100769650 [GNG2], 118238929 [GNG2], 100752390 [GNG5], 103162614 [GNG5], 103163959 [GNG5], 113832276 [GNG5], 113837383 [GNG8]).
* Gnai2 group activates Kcnj3.
* Gnai2 group inhibits Adcy1 group (Adcy1, Adcy2, Adcy3, Adcy4, Adcy5, Adcy6, Adcy7, Adcy9, 113837458 [ADCY8]) and Cacna1a.
* Adcy1 group activates 3',5'-Cyclic AMP.
* 3',5'-Cyclic AMP activates Prkacb/Prkaca.
* Kcnj3 inhibits Cacna1a.
* Lzts3 binds Shank1/Shank2/100755144 [SHANK].
* Shank1/Shank2/100755144 [SHANK] binds Homer1/Homer3/Homer2.
* Homer1/Homer3/Homer2 binds Homer1/Homer3/Homer2.
* Homer1/Homer3/Homer2 binds Grm1/100763614 [GRM5].
* Grm1/100763614 [GRM5] activates Grin1 group (Grin1, Grin2a, Grin2b, Grin2c, Grin2d, Grin3a, Grin3b), Trpc1, Gnaq and Gnas/103158534 [GNAS].
* Grm1/100763614 [GRM5] binds Homer1/Homer3/Homer2.
* Grm1/100763614 [GRM5] binds Ncdn.
* Grin1 group binds Dlg4.
* Dlg4 binds 100774912 [DLGAP1].
* 100774912 [DLGAP1] binds Shank1/Shank2/100755144 [SHANK].
* Gnas/103158534 [GNAS] activates Adcy1 group.
* Adcy1 group activates L-Glutamine.
* L-Glutamine activates Prkacb/Prkaca.
* Gnaq activates Plcb1 group (Plcb1, Plcb3, Plcb2, Plcb4).
* Plcb1 group activates D-myo-Inositol 1,4,5-trisphosphate and Diacylglycerol.
* Diacylglycerol activates Prkca/Prkcb/Prkcg.
* Prkca/Prkcb/Prkcg activates Pla2g4a group (Pla2g4a, Pla2g4c, Pla2g4f, Pla2g4e, Pla2g4b, Pla2g4d), Pld1/Pld2 and Mapk3/Mapk1.
* D-myo-Inositol 1,4,5-trisphosphate activates Itpr1/Itpr2/100751775 [ITPR3].
* Homer1/Homer3/Homer2 binds Itpr1/Itpr2/100751775 [ITPR3].
* Ppp3cc group (Ppp3cc, Ppp3cb, Ppp3r2, Ppp3r1, 100752571 [PPP3C]) activates Grm1/100763614 [GRM5].
* L-Glutamate activates 100763614 [GRM5], Grm3, Grm4/113832815 [GRM8], Grm2/Grm3, Grik1 group (Grik1, Grik2, Grik3, Grik4, Grik5), Gria1 group (Gria1, Gria2, Gria4, 100770349 [GRIA3]), Grin1 group, Grm1/100763614 [GRM5], Grm4/100768692 [GRM6] and Grm7/113832815 [GRM8].
* Grm2/Grm3 activates Gnai2 group and Grk2/100761290 [ADRBK].
* Grm4/113832815 [GRM8] activates Gnai2 group.
* Grm2/Grm3 activates Gnai1 group (Gnai2, Gnai1, Gnai3, Gnao1).
* Gnai1 group inhibits Adcy1 group.
* Grm7/113832815 [GRM8] activates Gnai1 group.
* Grm4/100768692 [GRM6] activates Gnai1 group.
* Calcium cation activates Prkca/Prkcb/Prkcg.

Genes
* 100761290: beta-adrenergic receptor kinase 2 isoform X3 [K00910; EC 2.7.11.15]
* Grk2 (100762552): beta-adrenergic receptor kinase 1 isoform X1 [K00910; EC 2.7.11.15]
* Pld1 (100689404): phospholipase D1 [K01115; EC 3.1.4.4]
* Pld2 (100752582): phospholipase D2 isoform X4 [K01115; EC 3.1.4.4]
* Gls (100689202): LOW QUALITY PROTEIN: glutaminase kidney isoform, mitochondrial isoform X4 [K01425; EC 3.5.1.2]
* Gls2 (100774486): glutaminase liver isoform, mitochondrial isoform X3 [K01425; EC 3.5.1.2]
* Glul (100689337): glutamine synthetase [K01915; EC 6.3.1.2]
* Glul (100764163): glutamine synthetase isoform X2 [K01915; EC 6.3.1.2]
* Prkca (100766006): protein kinase C alpha type isoform X2 [K02677; EC 2.7.11.13]
* Cacna1a (100758171): voltage-dependent P/Q-type calcium channel subunit alpha-1A isoform X2 [K04344]
* Prkacb (100767097): cAMP-dependent protein kinase catalytic subunit beta isoform X2 [K04345; EC 2.7.11.11]
* Prkaca (100768997): cAMP-dependent protein kinase catalytic subunit alpha isoform X2 [K04345; EC 2.7.11.11]
* Gng12 (100757536): guanine nucleotide-binding protein G(I)/G(S)/G(O) subunit gamma-12 [K04347]
* Gng14 (107978884): putative guanine nucleotide-binding protein G(I)/G(S)/G(O) subunit gamma-14 [K04347]
* Ppp3cc (100751412): serine/threonine-protein phosphatase 2B catalytic subunit gamma isoform isoform X6 [K04348; EC 3.1.3.16]
* 100752571: serine/threonine-protein phosphatase 2B catalytic subunit alpha isoform isoform X2 [K04348; EC 3.1.3.16]
* Ppp3cb (100764987): serine/threonine-protein phosphatase 2B catalytic subunit beta isoform isoform X1 [K04348; EC 3.1.3.16]
* Mapk3 (100753149): mitogen-activated protein kinase 3 isoform X2 [K04371; EC 2.7.11.24]
* Mapk1 (100759514): mitogen-activated protein kinase 1 isoform X2 [K04371; EC 2.7.11.24]
* Gnao1 (100689069): guanine nucleotide-binding protein G(o) subunit alpha [K04534]
* Gnb1 (100689442): guanine nucleotide-binding protein G(I)/G(S)/G(T) subunit beta-1 [K04536]
* Gnb2 (100756281): guanine nucleotide-binding protein G(I)/G(S)/G(T) subunit beta-2 isoform X2 [K04537]
* Gnb4 (100757050): guanine nucleotide-binding protein subunit beta-4 [K04538]
* Gnb5 (100764899): guanine nucleotide-binding protein subunit beta-5 [K04539]
* Gng3 (100755432): guanine nucleotide-binding protein G(I)/G(S)/G(O) subunit gamma-3 [K04540]
* Gng4 (100767992): guanine nucleotide-binding protein G(I)/G(S)/G(O) subunit gamma-4 [K04541]
* 100752390: guanine nucleotide-binding protein G(I)/G(S)/G(O) subunit gamma-5-like [K04542]
* Gng5 (100757206): guanine nucleotide-binding protein G(I)/G(S)/G(O) subunit gamma-5 [K04542]
* 103162614: guanine nucleotide-binding protein G(I)/G(S)/G(O) subunit gamma-5 [K04542]
* 103163959: guanine nucleotide-binding protein G(I)/G(S)/G(O) subunit gamma-5-like [K04542]
* 113832276: guanine nucleotide-binding protein G(I)/G(S)/G(O) subunit gamma-5-like [K04542]
* Gng7 (100765832): guanine nucleotide-binding protein G(I)/G(S)/G(O) subunit gamma-7 [K04543]
* 113837383: guanine nucleotide-binding protein G(I)/G(S)/G(O) subunit gamma-8 [K04544]
* Gng10 (100755995): guanine nucleotide-binding protein G(I)/G(S)/G(O) subunit gamma-10 isoform X2 [K04545]
* Gng11 (100761038): guanine nucleotide-binding protein G(I)/G(S)/G(O) subunit gamma-11 [K04546]
* Gng13 (100774382): guanine nucleotide-binding protein G(I)/G(S)/G(O) subunit gamma-13 [K04547]
* Gngt1 (100760746): guanine nucleotide-binding protein G(T) subunit gamma-T1 [K04548]
* Gngt2 (100754408): guanine nucleotide-binding protein G(I)/G(S)/G(O) subunit gamma-T2 [K04549]
* Grm1 (100751598): metabotropic glutamate receptor 1 isoform X2 [K04603]
* 100763614: metabotropic glutamate receptor 5 isoform X2 [K04604]
* Grm2 (100772929): metabotropic glutamate receptor 2 [K04605]
* Grm3 (100760036): metabotropic glutamate receptor 3 [K04606]
* Grm4 (100757229): metabotropic glutamate receptor 4 isoform X1 [K04607]
* 100768692: metabotropic glutamate receptor 6 isoform X2 [K04608]
* Grm7 (100774073): metabotropic glutamate receptor 7 [K04609]
* 113832815: metabotropic glutamate receptor 8 isoform X2 [K04610]
* Gnai2 (100689068): guanine nucleotide-binding protein G(i) subunit alpha-2 [K04630]
* Gnai1 (100689070): guanine nucleotide-binding protein G(i) subunit alpha-1 [K04630]
* Gnai3 (100689072): guanine nucleotide-binding protein G(i) subunit alpha [K04630]
* Gnas (100689067): guanine nucleotide-binding protein G(s) subunit alpha [K04632]
* 103158534: neuroendocrine secretory protein 55 [K04632]
* Gnaq (100689066): guanine nucleotide-binding protein G(q) subunit alpha [K04634]
* Cacna1c (100754788): voltage-dependent L-type calcium channel subunit alpha-1C isoform X30 [K04850]
* Cacna1d (100772497): voltage-dependent L-type calcium channel subunit alpha-1D isoform X1 [K04851]
* Itpr1 (100764450): inositol 1,4,5-trisphosphate receptor type 1 isoform X9 [K04958]
* Itpr2 (100758965): inositol 1,4,5-trisphosphate receptor type 2 isoform X2 [K04959]
* 100751775: inositol 1,4,5-trisphosphate receptor type 3 isoform X3 [K04960]
* Trpc1 (100689206): short transient receptor potential channel 1 isoform X1 [K04964]
* Kcnj3 (100768536): G protein-activated inward rectifier potassium channel 1 [K04997]
* Gria1 (100769392): glutamate receptor 1 isoform X2 [K05197]
* Gria2 (100764344): glutamate receptor 2 isoform X2 [K05198]
* 100770349: glutamate receptor 3 isoform X2 [K05199]
* Gria4 (100755681): glutamate receptor 4 isoform X1 [K05200]
* Grik1 (100770303): glutamate receptor ionotropic, kainate 1 isoform X5 [K05201]
* Grik2 (100754248): glutamate receptor ionotropic, kainate 2 isoform X2 [K05202]
* Grik3 (100755668): glutamate receptor ionotropic, kainate 3 isoform X2 [K05203]
* Grik4 (100767895): glutamate receptor ionotropic, kainate 4 isoform X2 [K05204]
* Grik5 (100757915): glutamate receptor ionotropic, kainate 5 isoform X2 [K05205]
* Grin1 (100770880): glutamate receptor ionotropic, NMDA 1 isoform X1 [K05208]
* Grin2a (100764315): glutamate receptor ionotropic, NMDA 2A isoform X1 [K05209]
* Grin2b (118239276): glutamate receptor ionotropic, NMDA 2B [K05210]
* Grin2c (100758804): glutamate receptor ionotropic, NMDA 2C isoform X3 [K05211]
* Grin2d (100750615): LOW QUALITY PROTEIN: glutamate receptor ionotropic, NMDA 2D isoform X2 [K05212]
* Grin3a (100758947): glutamate receptor ionotropic, NMDA 3A isoform X2 [K05213]
* Grin3b (100753630): glutamate receptor ionotropic, NMDA 3B isoform X2 [K05214]
* Slc1a1 (100760895): excitatory amino acid transporter 3 isoform X2 [K05612]
* Slc1a2 (100752285): excitatory amino acid transporter 2 [K05613]
* Slc1a3 (100689464): excitatory amino acid transporter 1 [K05614]
* Slc1a6 (100770833): excitatory amino acid transporter 4 [K05617]
* Slc1a7 (100767052): excitatory amino acid transporter 5 [K05618]
* Plcb1 (100751979): 1-phosphatidylinositol 4,5-bisphosphate phosphodiesterase beta-1 isoform X2 [K05858; EC 3.1.4.11]
* Plcb3 (100760134): 1-phosphatidylinositol 4,5-bisphosphate phosphodiesterase beta-3 isoform X2 [K05858; EC 3.1.4.11]
* Plcb2 (100760731): 1-phosphatidylinositol 4,5-bisphosphate phosphodiesterase beta-2 [K05858; EC 3.1.4.11]
* Plcb4 (100770957): 1-phosphatidylinositol 4,5-bisphosphate phosphodiesterase beta-4 isoform X1 [K05858; EC 3.1.4.11]
* Ppp3r2 (100754314): calcineurin subunit B type 2 [K06268]
* Ppp3r1 (100773706): calcineurin subunit B type 1 isoform X2 [K06268]
* Gnb3 (100756790): guanine nucleotide-binding protein G(I)/G(S)/G(T) subunit beta-3 isoform X1 [K07825]
* 100755128: guanine nucleotide-binding protein G(I)/G(S)/G(O) subunit gamma-2 [K07826]
* Gng2 (100768753): guanine nucleotide-binding protein G(I)/G(S)/G(O) subunit gamma-2 [K07826]
* 100769650: guanine nucleotide-binding protein G(I)/G(S)/G(O) subunit gamma-2 [K07826]
* 118238929: guanine nucleotide-binding protein G(I)/G(S)/G(O) subunit gamma-2-like [K07826]
* Adcy1 (100764561): adenylate cyclase type 1 [K08041; EC 4.6.1.1]
* Adcy2 (100773811): adenylate cyclase type 2 isoform X2 [K08042; EC 4.6.1.1]
* Adcy3 (100770498): adenylate cyclase type 3 [K08043; EC 4.6.1.1]
* Adcy4 (100768998): adenylate cyclase type 4 [K08044; EC 4.6.1.1]
* Adcy5 (100765958): LOW QUALITY PROTEIN: adenylate cyclase type 5 isoform X2 [K08045; EC 4.6.1.1]
* Adcy6 (100768368): adenylate cyclase type 6 isoform X1 [K08046; EC 4.6.1.1]
* Adcy7 (100756132): adenylate cyclase type 7 isoform X1 [K08047; EC 4.6.1.1]
* 113837458: adenylate cyclase type 8 isoform X1 [K08048; EC 4.6.1.1]
* Adcy9 (100751372): adenylate cyclase type 9 isoform X1 [K08049; EC 4.6.1.1]
* Dlg4 (100762874): disks large homolog 4 isoform X3 [K11828]
* Slc17a7 (100756172): vesicular glutamate transporter 1 isoform X2 [K12302]
* Slc17a8 (100763319): vesicular glutamate transporter 3 isoform X1 [K12302]
* Slc17a6 (100773912): vesicular glutamate transporter 2 isoform X1 [K12302]
* Slc38a3 (100754504): sodium-coupled neutral amino acid transporter 3 [K13576]
* Slc38a2 (100689188): sodium-coupled neutral amino acid transporter 2 isoform X1 [K14207]
* Slc38a1 (100769511): sodium-coupled neutral amino acid transporter 1 [K14990]
* 100774912: disks large-associated protein 1 isoform X2 [K15008]
* 100755144: LOW QUALITY PROTEIN: SH3 and multiple ankyrin repeat domains protein 3 isoform X2 [K15009]
* Shank1 (100757633): SH3 and multiple ankyrin repeat domains protein 1 isoform X2 [K15009]
* Shank2 (100771990): SH3 and multiple ankyrin repeat domains protein 2 isoform X2 [K15009]
* Homer1 (100760219): homer protein homolog 1 [K15010]
* Homer3 (100764933): homer protein homolog 3 isoform X2 [K15010]
* Homer2 (100771332): homer protein homolog 2 isoform X1 [K15010]
* Pla2g4a (100750927): cytosolic phospholipase A2 [K16342; EC 3.1.1.4]
* Pla2g4c (100754559): cytosolic phospholipase A2 gamma isoform X2 [K16342; EC 3.1.1.4]
* Pla2g4f (100770605): cytosolic phospholipase A2 zeta isoform X3 [K16342; EC 3.1.1.4]
* Pla2g4e (100770894): cytosolic phospholipase A2 epsilon [K16342; EC 3.1.1.4]
* Pla2g4b (100771756): cytosolic phospholipase A2 beta isoform X1 [K16342; EC 3.1.1.4]
* Pla2g4d (103158591): cytosolic phospholipase A2 delta [K16342; EC 3.1.1.4]
* Prkcb (100760922): protein kinase C beta type isoform X2 [K19662; EC 2.7.11.13]
* Prkcg (100762950): protein kinase C gamma type isoform X2 [K19663; EC 2.7.11.13]
* Lzts3 (100768902): leucine zipper putative tumor suppressor 3 isoform X1 [K26472]
* Ncdn (100766879): neurochondrin isoform X1 [K27819]
